Nitrotoluene degradation in unclassified Prevotella (metagenomic species pangenome msp_0894)
Subsystem of Gut microbiome atlas model msp_0894, a genome-scale metabolic model of unclassified Prevotella (metagenomic species pangenome msp_0894). It holds 3 reactions.
The model file names no subsystems; reactions are grouped by the subsystem or pathway that their identifiers have in BiGG, VMH, KEGG or MetaCyc, so a group may be only a fragment of its pathway.

1. rxn07804, EC 1.-.-.-
   2 NADPH + 2 H+ + Trinitrotoluene -> H2O + 2 NADP + 4-Hydroxylamino-2,6-dinitrotoluene  (cytosol)

2. rxn07807, EC 1.-.-.-
   2 NADH + 2 H+ + Trinitrotoluene -> H2O + 2 NAD + 4-Hydroxylamino-2,6-dinitrotoluene  (cytosol)

3. rxn07832, EC 1.-.-.-
   2 NADH + 2 H+ + Trinitrotoluene <-> H2O + 2 NAD + 2-Hydroxylamino-4,6-dinitrotoluene  (cytosol)